Clusters of the STRING functional association network
Organism: Dehalococcoides mccartyi 195
Each line gives the genes, then the name.

leuC-2, leuD-2, cimA, leuB, leuD, leuC -> Leucine metabolic process
ppsA, porG, porD, porA, porB -> Pyruvate synthase activity
oadA, accC, DET_RS01730, acpS, DET_RS02430, DET_RS03845, DET_RS04430, fabF, DET_RS06530, fabD, fabG, acpP, DET_RS06840, queD -> Mixed, incl. Fatty acid metabolic process, and KR domain
oadA, accC, DET_RS02430, DET_RS04430, fabF, DET_RS06530, fabD, fabG -> Biotin metabolism, and CoA carboxylase activity
DET_RS00235, pdxS, prs, DET_RS02725, gap, eno, pdxT, serA, DET_RS03390, rpiB, tkt-1, DET_RS03720, DET_RS03825, tpiA, DET_RS03885, pgk, fbp, tal, DET_RS08350 -> Pentose phosphate pathway, and Glycolytic process
DET_RS00235, DET_RS02725, gap, eno, serA, tkt-1, tpiA, DET_RS03885, pgk, fbp, tal, DET_RS08350 -> Glycolysis / Gluconeogenesis, and Transketolase or transaldolase activity
DET_RS00235, DET_RS02725, tkt-1, fbp, tal -> Starch and sucrose metabolism, and Aldehyde-lyase activity
pdxS, pdxT, DET_RS03390, rpiB, DET_RS03720 -> Amine-lyase activity, and Pentose phosphate pathway
hflX, DET_RS03855, dapL, dapF, miaA, miaB -> Mixed, incl. Lysine metabolic process, and Methylthiotransferase
trpD-1, DET_RS02205, DET_RS02475, DET_RS02480, DET_RS02490, DET_RS02495, tyrA, aroC, aroA, aroK, aroE, aroD, aroB, aroF, DET0469, lysA, DET_RS03450, hisB, hisC, hisD, hisG, hisF, lgt, DET_RS05030, DET_RS05035, dapB, asd, dapA, DET_RS05065, DET_RS05070, hisH, thrC, metM, DET1254, pilT-2, argJ, argB, argD, DET_RS06465, argG, argH, hisI, hisA, argF, trpE, trpG, trpD-2, trpC, trpF, trpB, trpA, pheA, argC, metL -> Biosynthesis of amino acids
trpD-1, DET_RS02205, DET_RS02495, tyrA, aroC, aroA, aroK, aroE, aroD, aroB, aroF, DET_RS03450, hisB, hisC, hisD, hisG, hisF, hisH, hisI, hisA, trpE, trpG, trpD-2, trpC, trpF, trpB, trpA, pheA -> Phenylalanine, tyrosine and tryptophan biosynthesis, and Histidine metabolism
trpD-1, DET_RS02205, DET_RS02495, tyrA, aroC, aroA, aroK, aroE, aroD, aroB, aroF, DET_RS03450, trpE, trpG, trpD-2, trpC, trpF, trpB, trpA, pheA -> Phenylalanine, tyrosine and tryptophan biosynthesis
DET_RS02205, DET_RS02495, tyrA, aroC, aroA, aroK, aroE, aroD, aroB, aroF, DET_RS03450, pheA -> Aromatic amino acid family biosynthetic process
aroC, aroA, aroK, aroE, aroB -> Chorismate biosynthetic process
rplS, rpsU, rpsB, ndk, rpsL, rpsG, fusA-1, rpsJ, rplC, rplD, rplW, rplB, rpsS, rplV, rpsC, rplP, rpmC, rpsQ, rplN, rplX, rplE, rpsN, rpsH, rplF, rplR, rpsE, rpmD, rplO, secY, adk, map, infA, rpmJ, rpsM, rpsK, rpsD, rplQ, rplM, rpsI, rplI, rpsP, rpsO, rplL, rplJ, rplA, rplK, rpmG, rpsR, rpsF, fusA-2, rpmB, rpmF, rplU, rpmA, rpmE, gltX, rplY, rpsT -> Ribosome
fusA-1, rplC, rplD, rplW, rplB, rpsS, rplV, rpsC, rplP, rpmC, rpsQ, rplN, rplX, rplE, rpsN, rpsH, rplF, rplR, rpsE, rpmD, rplO, secY, adk, map, infA, rpmJ, rpsM, rpsD, rplQ, rplM, rplJ, rplA, rplK, gltX -> rRNA-binding, and Peptidase M24
trpE, trpG, trpD-2, trpC, trpF, trpB, trpA -> Tryptophan biosynthesis
hisF, hisH, hisI, hisA -> Histidine biosynthesis protein, and SNO glutamine amidotransferase family
rplC, rplD, rplB, rpsS, rplV, rpsC, rplP, rpmC, rpsQ, rplN, rplX, rplE, rpsN, rpsH, rplF, rpsE, rpmD, rplO, secY, infA, rpmJ, rpsM, rpsD, rplQ, rplM, rplJ, rplA, rplK -> rRNA-binding, and Protein transport by the Sec complex
rplC, rplD, rplB, rpsS, rplV, rpsC, rplP, rpmC, rpsQ, rplN, rplX, rplE, rpsN, rpsH, rplF, rpmD, secY, infA, rpsM, rplJ, rplA, rplK -> rRNA-binding
lysA, lgt, DET_RS05030, DET_RS05035, dapB, asd, dapA, DET_RS05065, DET_RS05070, thrC, metM, DET1254, pilT-2, argJ, argB, argD, DET_RS06465, argG, argH, argF, argC, metL -> Mixed, incl. Lysine biosynthesis, and Arginine biosynthesis
lysA, lgt, DET_RS05030, DET_RS05035, dapB, asd, dapA, DET_RS05065, DET_RS05070, thrC, metM, metL -> Aspartate family amino acid metabolic process, and Acetyltransferase (GNAT) domain
lysA, dapB, asd, dapA, thrC, metM, metL -> Lysine biosynthesis
rplC, rplD, rplB, rpsS, rpsC, rplP, rpsQ, rplX, rplE, rpsN, rpsH, rplF, rpmD, secY, infA, rpsM -> rRNA-binding
lgt, DET_RS05030, DET_RS05035, DET_RS05065, DET_RS05070 -> Mixed, incl. Acetyltransferase (GNAT) domain, and DEAD/DEAH box helicase domain
rplC, rplD, rplB, rpsS, rpsC, rpsQ, rplX, rpsH, rplF -> rRNA-binding
argJ, argB, argD, argG, argH, argF, argC -> Arginine biosynthesis
DET_RS00190, DET0385, rsmI, DET_RS02145, hepT, DET_RS02180, tsaE, thiL, DET_RS02195, DET_RS02200, DET_RS02210, DET_RS02215, DET_RS02220, ksgA, ispE, DET_RS02235, DET0605, queH, rimI, DET_RS04025, DET_RS04030, thiC, gidB, DET_RS04045, trmU, rnhB, DET_RS04065, thiE, DET_RS04075, hppA-2, DET_RS04355, DET_RS04865, gcp -> Mixed, incl. Ubiquinone and other terpenoid-quinone biosynthesis, and RNA modification
DET_RS00190, DET_RS02180, tsaE, DET_RS02195, DET_RS02200, DET_RS02210, DET_RS02215, DET_RS02220, ksgA, ispE, DET_RS02235, DET_RS04355, DET_RS04865, gcp -> Mixed, incl. Ubiquinone and other terpenoid-quinone biosynthesis, and tRNA threonylcarbamoyladenosine modification
DET_RS00190, DET_RS02195, DET_RS02200, DET_RS02210, DET_RS02215 -> Ubiquinone and other terpenoid-quinone biosynthesis
DET_RS02180, tsaE, DET_RS04355, DET_RS04865, gcp -> tRNA threonylcarbamoyladenosine modification, and Telomere recombination
thiL, queH, DET_RS04025, DET_RS04030, thiC, gidB, DET_RS04045, trmU, rnhB, DET_RS04065, thiE, DET_RS04075, hppA-2 -> Mixed, incl. Thiamine diphosphate metabolic process, and Disulfide bond
gidB, DET_RS04045, trmU, DET_RS04065, DET_RS04075, hppA-2 -> Mixed, incl. R3H domain, and Sulfur relay system
